# "protein > postranslational modification > kinase;lipid metabolism > exotics (steroids, squalene etc) > sphingolipids;lipid metabolism > phospholipid synthesis > diacylglycerol kinase;lipid metabolism

Organism: Chlamydomonas reinhardtii
Source: MapMan bin assignment (MapMan 3, JGI v5.5)

"protein > postranslational modification > kinase;lipid metabolism > exotics (steroids, squalene etc) > sphingolipids;lipid metabolism > phospholipid synthesis > diacylglycerol kinase;lipid metabolism > phospholipid synthesis" (1):
- CHLRE_09g393691v5 (uncharacterized protein)

Parent bin: "protein > postranslational modification > kinase;lipid metabolism > exotics (steroids, squalene etc) > sphingolipids;lipid metabolism > phospholipid synthesis
Child terms with annotated genes: "protein > postranslational modification > kinase;lipid metabolism > exotics (steroids, squalene etc) > sphingolipids;lipid metabolism > phospholipid synthesis > diacylglycerol kinase;lipid metabolism > phospholipid synthesis" (1)
